Organism: Petropleomorpha daqingensis. Proteins placed by automatic annotation (unreviewed entries).

Sub-pathway: thiamine diphosphate from thiamine phosphate
Step 1 of 1: thiamine-phosphate kinase (EC 2.7.4.16). Genes: thiL (GGQ55_000601, A0A853CDV6)
  thiamine phosphate + ATP = thiamine diphosphate + ADP [RHEA:15913]

Pathway: thiamine diphosphate biosynthesis (cofactor biosynthesis) in Petropleomorpha daqingensis.
